Organism: Aurantiacibacter xanthus. Proteins placed by automatic annotation (unreviewed entries).

Sub-pathway: IMP from 5-formamido-1-(5-phospho-D-ribosyl)imidazole-4-carboxamide
Step 1 of 1: IMP cyclohydrolase (EC 3.5.4.10); phosphoribosylaminoimidazolecarboxamide formyltransferase (EC 2.1.2.3). Genes: purH (D2V17_15330, A0A3A1P2N6)
  IMP + H2O = 5-formamido-1-(5-phospho-D-ribosyl)imidazole-4-carboxamide [RHEA:18445]
  (6R)-10-formyltetrahydrofolate + 5-amino-1-(5-phospho-beta-D-ribosyl)imidazole-4-carboxamide = 5-formamido-1-(5-phospho-D-ribosyl)imidazole-4-carboxamide + (6S)-5,6,7,8-tetrahydrofolate [RHEA:22192]

Sub-pathway: N(1)-(5-phospho-D-ribosyl)glycinamide from 5-phospho-alpha-D-ribose 1-diphosphate
Step 1 of 2: amidophosphoribosyltransferase (EC 2.4.2.14). Genes: purF (D2V17_06105, A0A3A1P660)
  5-phospho-beta-D-ribosylamine + L-glutamate + diphosphate = 5-phospho-alpha-D-ribose 1-diphosphate + L-glutamine + H2O [RHEA:14905]
Step 2 of 2: phosphoribosylamine--glycine ligase (EC 6.3.4.13). Genes: purD (D2V17_02030, A0A3A1PEV4)
  5-phospho-beta-D-ribosylamine + glycine + ATP = N(1)-(5-phospho-beta-D-ribosyl)glycinamide + ADP + phosphate + H(+) [RHEA:17453]

Sub-pathway: N(2)-formyl-N(1)-(5-phospho-D-ribosyl)glycinamide from N(1)-(5-phospho-D-ribosyl)glycinamide (10-formyl THF route)
Step 1 of 1: phosphoribosylglycinamide formyltransferase 1 (EC 2.1.2.2). Genes: purN (D2V17_04410, A0A3A1P9N6)
  N(1)-(5-phospho-beta-D-ribosyl)glycinamide + (6R)-10-formyltetrahydrofolate = N(2)-formyl-N(1)-(5-phospho-beta-D-ribosyl)glycinamide + (6S)-5,6,7,8-tetrahydrofolate + H(+) [RHEA:15053]

Sub-pathway: 5-amino-1-(5-phospho-D-ribosyl)imidazole from N(2)-formyl-N(1)-(5-phospho-D-ribosyl)glycinamide
Step 1 of 2: phosphoribosylformylglycinamidine synthase (EC 6.3.5.3). Genes: purL (D2V17_18320, A0A3A1P3N0), purS (D2V17_05325, A0A3A1P8C1)
  N(2)-formyl-N(1)-(5-phospho-beta-D-ribosyl)glycinamide + L-glutamine + ATP + H2O = 2-formamido-N(1)-(5-O-phospho-beta-D-ribosyl)acetamidine + L-glutamate + ADP + phosphate + H(+) [RHEA:17129]
Step 1 of 2: phosphoribosylformylglycinamidine synthase (EC 6.3.5.3); glutaminase (EC 3.5.1.2). Genes: purQ (D2V17_05330, A0A3A1PA56)
  N(2)-formyl-N(1)-(5-phospho-beta-D-ribosyl)glycinamide + L-glutamine + ATP + H2O = 2-formamido-N(1)-(5-O-phospho-beta-D-ribosyl)acetamidine + L-glutamate + ADP + phosphate + H(+) [RHEA:17129]
  L-glutamine + H2O = L-glutamate + NH4(+) [RHEA:15889]
Step 2 of 2: phosphoribosylformylglycinamidine cyclo-ligase (EC 6.3.3.1). Genes: purM (D2V17_04415, A0A3A1P9Q2)
  2-formamido-N(1)-(5-O-phospho-beta-D-ribosyl)acetamidine + ATP = 5-amino-1-(5-phospho-beta-D-ribosyl)imidazole + ADP + phosphate + H(+) [RHEA:23032]

Sub-pathway: 5-amino-1-(5-phospho-D-ribosyl)imidazole-4-carboxylate from 5-amino-1-(5-phospho-D-ribosyl)imidazole (N5-CAIR route)
Step 1 of 2: 5-(carboxyamino)imidazole ribonucleotide synthase (EC 6.3.4.18). Genes: purK (D2V17_16635, A0A3A1P1Y7)
  5-amino-1-(5-phospho-beta-D-ribosyl)imidazole + hydrogencarbonate + ATP = 5-carboxyamino-1-(5-phospho-D-ribosyl)imidazole + ADP + phosphate + 2 H(+) [RHEA:19317]
Step 2 of 2: 5-(carboxyamino)imidazole ribonucleotide mutase (EC 5.4.99.18). Genes: purE (D2V17_16640, A0A3A1P4K6)
  5-carboxyamino-1-(5-phospho-D-ribosyl)imidazole + H(+) = 5-amino-1-(5-phospho-D-ribosyl)imidazole-4-carboxylate [RHEA:13193]

Sub-pathway: 5-amino-1-(5-phospho-D-ribosyl)imidazole-4-carboxamide from 5-amino-1-(5-phospho-D-ribosyl)imidazole-4-carboxylate
Step 1 of 2: phosphoribosylaminoimidazolesuccinocarboxamide synthase (EC 6.3.2.6). Genes: purC (D2V17_05315, A0A3A1P7T4)
  5-amino-1-(5-phospho-D-ribosyl)imidazole-4-carboxylate + L-aspartate + ATP = (2S)-2-[5-amino-1-(5-phospho-beta-D-ribosyl)imidazole-4-carboxamido]succinate + ADP + phosphate + 2 H(+) [RHEA:22628]
Step 2 of 2: adenylosuccinate lyase (EC 4.3.2.2). Genes: D2V17_06930 (A0A3A1P580)
  (2S)-2-[5-amino-1-(5-phospho-beta-D-ribosyl)imidazole-4-carboxamido]succinate = 5-amino-1-(5-phospho-beta-D-ribosyl)imidazole-4-carboxamide + fumarate [RHEA:23920]
  N(6)-(1,2-dicarboxyethyl)-AMP = fumarate + AMP [RHEA:16853]

Pathway: IMP biosynthesis via de novo pathway (purine metabolism) in Aurantiacibacter xanthus.
